Fatty acid biosynthesis in Chelonia mydas

Class: Lipid metabolism. Proteins placed by automatic annotation (unreviewed entries).

Member: 3-hydroxyacyl-[acyl-carrier-protein] dehydratase (EC 4.2.1.59); 3-oxoacyl-[acyl-carrier-protein] reductase (EC 1.1.1.100); beta-ketoacyl-[acyl-carrier-protein] synthase I (EC 2.3.1.41); [acyl-carrier-protein] S-malonyltransferase (EC 2.3.1.39); enoyl-[acyl-carrier-protein] reductase (NADPH, Re-specific) (EC 1.3.1.39); enoyl-[acyl-carrier-protein] reductase (EC 1.3.1.104); oleoyl-[acyl-carrier-protein] hydrolase (EC 3.1.2.14); [acyl-carrier-protein] S-acetyltransferase (EC 2.3.1.38). Genes: UY3_10425 (M7B3K0)
  a (3R)-hydroxyacyl-[ACP] = a (2E)-enoyl-[ACP] + H2O [RHEA:13097]
  (3R)-hydroxydecanoyl-[ACP] = (2E)-decenoyl-[ACP] + H2O [RHEA:41860]
  a (3R)-hydroxyacyl-[ACP] + NADP(+) = a 3-oxoacyl-[ACP] + NADPH + H(+) [RHEA:17397]
  a fatty acyl-[ACP] + malonyl-[ACP] + H(+) = a 3-oxoacyl-[ACP] + holo-[ACP] + CO2 [RHEA:22836]
  holo-[ACP] + malonyl-CoA = malonyl-[ACP] + CoA [RHEA:41792]
  decanoyl-[ACP] + malonyl-[ACP] + H(+) = 3-oxododecanoyl-[ACP] + holo-[ACP] + CO2 [RHEA:41868]
  dodecanoyl-[ACP] + malonyl-[ACP] + H(+) = 3-oxotetradecanoyl-[ACP] + holo-[ACP] + CO2 [RHEA:41884]
  tetradecanoyl-[ACP] + malonyl-[ACP] + H(+) = 3-oxohexadecanoyl-[ACP] + holo-[ACP] + CO2 [RHEA:41900]
  octanoyl-[ACP] + malonyl-[ACP] + H(+) = 3-oxodecanoyl-[ACP] + holo-[ACP] + CO2 [RHEA:41852]
  hexanoyl-[ACP] + malonyl-[ACP] + H(+) = 3-oxooctanoyl-[ACP] + holo-[ACP] + CO2 [RHEA:41836]
  butanoyl-[ACP] + malonyl-[ACP] + H(+) = 3-oxohexanoyl-[ACP] + holo-[ACP] + CO2 [RHEA:41820]
  a 2,3-saturated acyl-[ACP] + NADP(+) = a (2E)-enoyl-[ACP] + NADPH + H(+) [RHEA:22564]
  (3R)-hydroxyhexadecanoyl-[ACP] = (2E)-hexadecenoyl-[ACP] + H2O [RHEA:41908]
  3-oxohexanoyl-[ACP] + NADPH + H(+) = (3R)-hydroxyhexanoyl-[ACP] + NADP(+) [RHEA:41824]
  hexadecanoyl-[ACP] + malonyl-[ACP] + H(+) = 3-oxooctadecanoyl-[ACP] + holo-[ACP] + CO2 [RHEA:41916]
  3-oxohexadecanoyl-[ACP] + NADPH + H(+) = (3R)-hydroxyhexadecanoyl-[ACP] + NADP(+) [RHEA:41904]
  (3R)-hydroxybutanoyl-[ACP] = (2E)-butenoyl-[ACP] + H2O [RHEA:41808]
  (3R)-hydroxyhexanoyl-[ACP] = (2E)-hexenoyl-[ACP] + H2O [RHEA:41828]
  3-oxodecanoyl-[ACP] + NADPH + H(+) = (3R)-hydroxydecanoyl-[ACP] + NADP(+) [RHEA:41856]
  (3R)-hydroxytetradecanoyl-[ACP] = (2E)-tetradecenoyl-[ACP] + H2O [RHEA:41892]
  3-oxooctanoyl-[ACP] + NADPH + H(+) = (3R)-hydroxyoctanoyl-[ACP] + NADP(+) [RHEA:41840]
  (3R)-hydroxydodecanoyl-[ACP] = (2E)-dodecenoyl-[ACP] + H2O [RHEA:41876]
  (3R)-hydroxyoctanoyl-[ACP] = (2E)-octenoyl-[ACP] + H2O [RHEA:41844]
  (2E)-butenoyl-[ACP] + NADPH + H(+) = butanoyl-[ACP] + NADP(+) [RHEA:41812]
  3-oxobutanoyl-[ACP] + NADPH + H(+) = (3R)-hydroxybutanoyl-[ACP] + NADP(+) [RHEA:41804]
  tetradecanoyl-[ACP] + H2O = tetradecanoate + holo-[ACP] + H(+) [RHEA:30123]
  (2E)-hexenoyl-[ACP] + NADPH + H(+) = hexanoyl-[ACP] + NADP(+) [RHEA:41832]
  (2E)-hexadecenoyl-[ACP] + NADPH + H(+) = hexadecanoyl-[ACP] + NADP(+) [RHEA:41912]
  holo-[ACP] + acetyl-CoA = acetyl-[ACP] + CoA [RHEA:41788]
  hexadecanoyl-[ACP] + H2O = hexadecanoate + holo-[ACP] + H(+) [RHEA:41932]
  (2E)-octadecenoyl-[ACP] + NADPH + H(+) = octadecanoyl-[ACP] + NADP(+) [RHEA:41928]
  (2E)-octenoyl-[ACP] + NADPH + H(+) = octanoyl-[ACP] + NADP(+) [RHEA:41848]
  (3R)-hydroxyoctadecanoyl-[ACP] = (2E)-octadecenoyl-[ACP] + H2O [RHEA:41924]
  acetyl-[ACP] + malonyl-[ACP] + H(+) = 3-oxobutanoyl-[ACP] + holo-[ACP] + CO2 [RHEA:41800]
  3-oxotetradecanoyl-[ACP] + NADPH + H(+) = (3R)-hydroxytetradecanoyl-[ACP] + NADP(+) [RHEA:41888]
  (2E)-tetradecenoyl-[ACP] + NADPH + H(+) = tetradecanoyl-[ACP] + NADP(+) [RHEA:41896]
  (2E)-decenoyl-[ACP] + NADPH + H(+) = decanoyl-[ACP] + NADP(+) [RHEA:41864]
  (2E)-dodecenoyl-[ACP] + NADPH + H(+) = dodecanoyl-[ACP] + NADP(+) [RHEA:41880]
  3-oxooctadecanoyl-[ACP] + NADPH + H(+) = (3R)-hydroxyoctadecanoyl-[ACP] + NADP(+) [RHEA:41920]
  3-oxododecanoyl-[ACP] + NADPH + H(+) = (3R)-hydroxydodecanoyl-[ACP] + NADP(+) [RHEA:41872]
Member: [acyl-carrier-protein] S-malonyltransferase (EC 2.3.1.39). Genes: UY3_08867 (M7B7S0), UY3_05838 (M7BY84)
  holo-[ACP] + malonyl-CoA = malonyl-[ACP] + CoA [RHEA:41792]
Member: very-long-chain (3R)-3-hydroxyacyl-CoA dehydratase (EC 4.2.1.134). Genes: UY3_18609 (M7AHE0), UY3_08785 (M7BA48)
  a very-long-chain (3R)-3-hydroxyacyl-CoA = a very-long-chain (2E)-enoyl-CoA + H2O [RHEA:45812]
  (3R)-hydroxyhexadecanoyl-CoA = (2E)-hexadecenoyl-CoA + H2O [RHEA:39159]
